MapMan bin: Chromatin organisation > post-translational histone modification > histone arginine methylation
Species: Cucumis sativus L.
Database: MapMan bin assignment (PLAZA 5.0)
Identifier: 12.3.4
Parent bin: Chromatin organisation > post-translational histone modification
Child terms with annotated genes: Chromatin organisation > post-translational histone modification > histone arginine methylation > histone methylase (PRMT1) (2); Chromatin organisation > post-translational histone modification > histone arginine methylation > histone methylase (PRMT4) (1); Chromatin organisation > post-translational histone modification > histone arginine methylation > TDRD3-TOP3B methyl-arginine reader complex (2)

Chromatin organisation > post-translational histone modification > histone arginine methylation > histone methylase (PRMT1) (2):
CsaV3_UNG060470, CsaV3_1G040200

Chromatin organisation > post-translational histone modification > histone arginine methylation > histone methylase (PRMT4) (1):
CsaV3_6G017170

Chromatin organisation > post-translational histone modification > histone arginine methylation > TDRD3-TOP3B methyl-arginine reader complex (2):
CsaV3_1G030960, CsaV3_3G015890
